Agmatine biosynthesis in Photorhabdus temperata J3

Class: Amine and polyamine biosynthesis. Proteins placed by automatic annotation (unreviewed entries).

Sub-pathway: agmatine from L-arginine
Step 1 of 1: arginine decarboxylase (EC 4.1.1.19). Genes: speA (O185_05525, U7R325)
  L-arginine + H(+) = agmatine + CO2 [RHEA:17641]
